Gut microbiome atlas model msp_0471: Glycine, serine and threonine metabolism
Organism: unclassified Clostridiales 6 (metagenomic species pangenome msp_0471)
16 reactions.
The model file names no subsystems; reactions are grouped by the subsystem or pathway that their identifiers have in BiGG, VMH, KEGG or MetaCyc, so a group may be only a fragment of its pathway.

- ATP + L-Aspartate + H+ <=> ADP + 4-Phospho-L-aspartate in the cytosol. ATP:L-aspartate 4-phosphotransferase (EC 2.7.2.4), no gene assigned.
- NADP + Phosphate + L-Aspartate4-semialdehyde <=> NADPH + 4-Phospho-L-aspartate in the cytosol. L-Aspartate-4-semialdehyde:NADP+ oxidoreductase (phosphorylating) (EC 1.2.1.11), no gene assigned.
- H2O + phosphoserine => Phosphate + L-Serine + H+ in the cytosol. L-O-Phosphoserine phosphohydrolase (EC 3.1.3.3), no gene assigned.
- L-Serine => NH3 + Pyruvate in the cytosol. L-serine ammonia-lyase (EC 4.2.1.13, 4.3.1.15, 4.3.1.17, 4.3.1.19), no gene assigned.
- H2O + Glycine + 5-10-Methylenetetrahydrofolate <=> L-Serine + Tetrahydrofolate in the cytosol. 5,10-Methylenetetrahydrofolate:glycine hydroxymethyltransferase (EC 2.1.2.1), no gene assigned.
- L-Serine + Indoleglycerol phosphate => H2O + L-Tryptophan + Glyceraldehyde3-phosphate in the cytosol. L-Serine hydro-lyase (adding indoleglycerol-phosphate) (EC 4.2.1.20), no gene assigned.
- H2O + O2 + Sarcosine => H2O2 + Glycine + Formaldehyde in the cytosol. Sarcosine:oxygen oxidoreductase (demethylating) (EC 1.5.3.1), no gene assigned.
- 2-Oxoglutarate + Glycine <=> L-Glutamate + Glyoxalate in the cytosol. Glycine:2-oxoglutarate aminotransferase (EC 2.6.1.4), no gene assigned.
- 2-Oxoglutarate + phosphoserine <=> L-Glutamate + 3-Phosphonooxypyruvate in the cytosol. 3-Phosphoserine:2-oxoglutarate aminotransferase (EC 2.6.1.52), no gene assigned.
- NADH + H+ + 3-Phosphonooxypyruvate => NAD + 3-Phosphoglycerate in the cytosol. 3-Phospho-D-glycerate:NAD+ 2-oxidoreductase (EC 1.1.1.95), no gene assigned.
- Glycine + Acetaldehyde => L-Threonine in the cytosol. L-Threonine acetaldehyde-lyase (EC 4.1.2.5), no gene assigned.
- L-Threonine => NH3 + 2-Oxobutyrate in the cytosol. L-threonine ammonia-lyase (EC 4.3.1.19), no gene assigned.
- H2O + Cystathionine <=> NH3 + L-Cysteine + 2-Oxobutyrate in the cytosol. L-Cystathionine Lysteine-lyase (deaminating) (EC 4.4.1.1), no gene assigned.
- ATP + L-Homoserine => ADP + O-Phospho-L-homoserine in the cytosol. ATP:L-homoserine O-phosphotransferase (EC 2.7.1.39), no gene assigned.
- H2O + O-Phospho-L-homoserine => Phosphate + H+ + L-Threonine in the cytosol. O-Phospho-L-homoserine phospho-lyase (adding water) (EC 4.2.3.1, 4.2.99.2), no gene assigned.
- L-Allothreonine => Glycine + Acetaldehyde in the cytosol. L-Allothreonine acetaldehyde-lyase (EC 4.1.2.5), no gene assigned.